β-caryophyllene biosynthesis

Organism: Brachypodium distachyon
Source: BrachypodiumCyc table of 20230103 (computationally predicted pathway/genome database)

Identifier: PWY-6275
Pathway class: Sesquiterpenoid Biosynthesis
Linked pathways: (2E,6E)-farnesyl diphosphate -> trans, trans-farnesyl diphosphate biosynthesis
Evidence in the reference record: experimental
References: PMID 18574142

Summary (from the reference record of this pathway):
beta-caryophyllene is bicyclic sesquiterpenoid found in the essential oils of Cannabis sativa, Clove and rosemary. The beta-caryophyllene is the first dietary cannabinoid approved by FDA. It selectively binds to the cannabinoid receptor type 1 (CB1) and (CB2). It is used in the treatment regimens of inflamation, pain, osteoporosis and atheroscelerosis [PMID 18574142]. (E)-BCP is identified as a functional nonpsychoactive CB2 receptor ligand in foodstuff and as a macrocyclic antiinflammatory cannabinoid in Cannabis [PMID 18574142]. As a component of clove oil extracted from syzigium, used in herbal medicine to treat pain, it is shown to posses aneasthetic activity [PMID 11482764]. Since it is extensively used as a fragrance chemical in food and cosmetics, its allergen potential was evaluated and shown that it rapidly oxidizes upon exposure to air and the caryophyllene oxide can be a mild skin allergen [PMID 16226832]. The enzyme that catalyzes the cyclization of FPP to form beta-caryophyllene has been characterized from a number of plant species included maize where it has been shown that this trait was lost and regained during cycles of domestication [PMID 18296628].

Reactions in order:
1. (2E,6E)-farnesyl diphosphate => (-)-β-elemene + diphosphate (EC 4.2.3; RXN-8432)
   enzyme: β-elemene synthase, encoded by Bradi3g14710
2. (2E,6E)-farnesyl diphosphate => α-humulene + diphosphate (EC 4.2.3.104; RXN-8415)
   enzyme: α-humulene synthase, encoded by Bradi1g62538, Bradi3g14710, Bradi3g35027, Bradi4g04987, Bradi5g01797, Bradi5g01823
3. (2E,6E)-farnesyl diphosphate => (-)-β-caryophyllene + diphosphate (EC 4.2.3.57; RXN-8414)
   enzyme: caryophyllene synthase, encoded by Bradi1g62538, Bradi3g14710, Bradi3g35027, Bradi4g04987, Bradi5g01823
   follows step 1

Genes (6): Bradi3g14710, Bradi1g62538, Bradi3g35027, Bradi4g04987, Bradi5g01797, Bradi5g01823
